Receptor: fzd5+lrp5
Organism: Danio rerio

Ligands in cell-cell communication lists:
- wnt1 (Protein Wnt-1): listed by CellChatDB; WNT signalling; secreted signaling; KEGG: mmu04310; PMID 23209147
- wnt10a (Protein Wnt-10a): listed by CellChatDB; WNT signalling; secreted signaling; KEGG: mmu04310; PMID 23209147
- wnt10b (Protein Wnt-10b): listed by CellChatDB; WNT signalling; secreted signaling; KEGG: mmu04310; PMID 23209147
- wnt16: listed by CellChatDB; WNT signalling; secreted signaling; KEGG: mmu04310; PMID 23209147
- wnt2 (Protein Wnt-2): listed by CellChatDB; WNT signalling; secreted signaling; KEGG: mmu04310; PMID 23209147
- wnt2bb: listed by CellChatDB; WNT signalling; secreted signaling; KEGG: mmu04310; PMID 23209147
- wnt3: listed by CellChatDB; WNT signalling; secreted signaling; KEGG: mmu04310; PMID 23209147
- wnt3a: listed by CellChatDB; WNT signalling; secreted signaling; KEGG: mmu04310; PMID 23209147
- wnt4: listed by CellChatDB; WNT signalling; secreted signaling; KEGG: mmu04310; PMID 23209147
- wnt6b: listed by CellChatDB; WNT signalling; secreted signaling; KEGG: mmu04310; PMID 23209147
- wnt7aa: listed by CellChatDB; WNT signalling; secreted signaling; KEGG: mmu04310; PMID 23209147
- wnt7ab: listed by CellChatDB; WNT signalling; secreted signaling; KEGG: mmu04310; PMID 23209147
- wnt7ba: listed by CellChatDB; WNT signalling; secreted signaling; KEGG: mmu04310; PMID 23209147
- wnt7bb: listed by CellChatDB; WNT signalling; secreted signaling; KEGG: mmu04310; PMID 23209147
- wnt8a (Protein Wnt-8a): listed by CellChatDB; WNT signalling; secreted signaling; KEGG: mmu04310; PMID 23209147
- wnt8b (Protein Wnt-8b): listed by CellChatDB; WNT signalling; secreted signaling; KEGG: mmu04310; PMID 23209147
- wnt9a: listed by CellChatDB; WNT signalling; secreted signaling; KEGG: mmu04310; PMID 23209147
- wnt9b: listed by CellChatDB; WNT signalling; secreted signaling; KEGG: mmu04310; PMID 23209147